EMBL GEMs Desulfurivibrio alkaliphilus AHT 2: Cysteine Metabolism
Organism: Desulfurivibrio alkaliphilus AHT 2
10 reactions and 15 genes.
The model file names no subsystems; reactions are grouped by the subsystem or pathway that their identifiers have in BiGG, VMH, KEGG or MetaCyc, so a group may be only a fragment of its pathway.

reaction | equation | compartment | EC | gene rule | PMID
Alanyl aminopeptidase (cys-gly) | Cys-Gly + H2O → L-Cysteine + Glycine | cytosol | 3.4.13.18 | WP_013162506.1 or WP_013163111.1 or WP_013164210.1 | -
Cysteine synthase  Thiosulfate | O-Acetyl-L-serine + Reduced thioredoxin + Thiosulfate ⇌ Acetate + L-Cysteine + H+ + Sulfite + Oxidized thioredoxin | cytosol | 2.5.1.47, 2.5.1.49, 4.2.99.8 | WP_013163621.1 | -
Sulfate adenyltransferase | ATP + GTP + H2O + Sulfate → Adenosine 5'-phosphosulfate + GDP + Phosphate + Diphosphate | cytosol | 2.7.7.4 | WP_013163677.1 | -
Adenylyl-sulfate kinase | Adenosine 5'-phosphosulfate + ATP → ADP + H+ + 3'-Phosphoadenylyl sulfate | cytosol | 2.7.1.25 | WP_013163311.1 or WP_013163957.1 or WP_013164041.1 | -
Phosphoadenylyl-sulfate reductase (thioredoxin) | 3'-Phosphoadenylyl sulfate + Reduced thioredoxin → 2 H+ + Adenosine 3',5'-bisphosphate + Sulfite + Oxidized thioredoxin | cytosol | 1.8.4.8 | WP_013163858.1 | -
3',5'-bisphosphate nucleotidase | H2O + Adenosine 3',5'-bisphosphate → AMP + Phosphate | cytosol | 3.1.3.7 | WP_013164626.1 | -
Serine O-acetyltransferase | Acetyl-CoA + L-Serine ⇌ O-Acetyl-L-serine + CoA | cytosol | 2.3.1.30 | WP_013163139.1 or WP_013163969.1 | -
Cysteine synthase | O-Acetyl-L-serine + Hydrogen sulfide → Acetate + L-Cysteine + H+ | cytosol | 2.5.1.65 | WP_013163621.1 or WP_013164543.1 or WP_013164555.1 | -
Cysteine synthase | O-Acetyl-L-serine + Hydrogen sulfide → Acetate + L-Cysteine | cytosol | 2.5.1.47, 2.5.1.65 | WP_013163621.1 | -
O-acetyl-L-serine sulfhydrylase | O-Acetyl-L-serine + Thiosulfate → Acetate + S-Sulfo-L-cysteine | cytosol | 2.5.1.47 | WP_013163412.1 or WP_013163621.1 | -